One carbon pool by folate - Pseudomonas zeae
KEGG pathway pze00670
Organism: Pseudomonas zeae (Prokaryotes > Bacteria > other Gammaproteobacteria > Pseudomonas)
The steps and any description are KEGG's general ones. This genome's genes are matched to them by orthology.
Class: Metabolism > Metabolism of cofactors and vitamins

Methionine degradation (module M00035, complete in this genome):
Step 1: L-Methionine => S-Adenosyl-L-methionine. Orthophosphate + Diphosphate + S-Adenosyl-L-methionine <=> ATP + L-Methionine + H2O (R00177, EC 2.5.1.6). Catalysed by S-adenosylmethionine synthetase: metK (HU754_028140).
Step 2: S-Adenosyl-L-methionine => S-Adenosyl-L-homocysteine. S-Adenosyl-L-methionine + DNA cytosine <=> S-Adenosyl-L-homocysteine + 5-Methylcytosine in DNA (R04858, EC 2.1.1.37). Catalysed by DNA (cytosine-5)-methyltransferase 1: dcm (HU754_014795), dcm (HU754_022705).
Step 3: S-Adenosyl-L-homocysteine => L-Homocysteine. S-Adenosyl-L-homocysteine + H2O <=> Adenosine + L-Homocysteine (R00192, EC 3.13.2.1). Catalysed by adenosylhomocysteinase: ahcY (HU754_028195).
Step 4: L-Serine + L-Homocysteine => L-Cystathionine. L-Serine + L-Homocysteine <=> L-Cystathionine + H2O (R01290, EC 4.2.1.22). Catalysed by cystathionine beta-synthase: HU754_017525.

Betaine biosynthesis, choline => betaine (module M00555, complete in this genome):
Step 1: Choline => Betaine aldehyde. Choline + Acceptor <=> Betaine aldehyde + Reduced acceptor (R01025, EC 1.1.99.1). Catalysed by choline dehydrogenase: betA (HU754_028020).
Step 2: Betaine aldehyde => Betaine. Betaine aldehyde + NAD+ + H2O <=> Betaine + NADH + 2 H+ (R02565, EC 1.2.1.8). Catalysed by betaine-aldehyde dehydrogenase: HU754_023590, betB (HU754_028015). Alternatively: Betaine aldehyde + NADP+ + H2O <=> Betaine + NADPH + 2 H+ (R02566, EC 1.2.1.8). Catalysed by betaine-aldehyde dehydrogenase: HU754_023590, betB.

C1-unit interconversion, prokaryotes (module M00140, partly present):
Step 1: Tetrahydrofolate <=> 5,10-Methylenetetrahydrofolate. 5,10-Methylenetetrahydrofolate + Glycine + H2O <=> Tetrahydrofolate + L-Serine (R00945, EC 2.1.2.1). Catalysed by glycine hydroxymethyltransferase: HU754_009005, HU754_025905, HU754_027850.
Step 2: 5,10-Methylenetetrahydrofolate <=> 5,10-Methenyltetrahydrofolate. 5,10-Methylenetetrahydrofolate + NADP+ <=> 5,10-Methenyltetrahydrofolate + NADPH (R01220, EC 1.5.1.5). Catalysed by methylenetetrahydrofolate dehydrogenase (NADP+) / methenyltetrahydrofolate cyclohydrolase: folD (HU754_010970).
Step 3: 5,10-Methenyltetrahydrofolate <=> 10-Formyltetrahydrofolate. 5,10-Methenyltetrahydrofolate + H2O <=> 10-Formyltetrahydrofolate + H+ (R01655, EC 3.5.4.9). Catalysed by methylenetetrahydrofolate dehydrogenase (NADP+) / methenyltetrahydrofolate cyclohydrolase: folD.
Step 4: 10-Formyltetrahydrofolate <=> Tetrahydrofolate. Reaction R00943. No gene is listed for this step.

Further reactions:
- L-Cystathionine => L-Cysteine. L-Cystathionine + H2O <=> L-Cysteine + Ammonia + 2-Oxobutanoate (R01001, EC 4.4.1.1). Catalysed by cystathionine gamma-lyase: HU754_017530.
- 5-Methyltetrahydrofolate <=> Tetrahydrofolate. 5-Methyltetrahydrofolate + L-Homocysteine <=> Tetrahydrofolate + L-Methionine (R00946, EC 2.1.1.13). Catalysed by 5-methyltetrahydrofolate--homocysteine methyltransferase: metH (HU754_013100).
- Tetrahydrofolate <=> 5,10-Methylenetetrahydrofolate. [Protein]-S8-aminomethyldihydrolipoyllysine + Tetrahydrofolate <=> Dihydrolipoylprotein + 5,10-Methylenetetrahydrofolate + Ammonia (R04125, EC 2.1.2.10). Catalysed by glycine cleavage system T protein (aminomethyltransferase): gcvT (HU754_023195), gcvT (HU754_028915).
- 5,10-Methylenetetrahydrofolate <=> Dihydrofolate. dUMP + 5,10-Methylenetetrahydrofolate <=> Dihydrofolate + dTMP (R02101, EC 2.1.1.45). Catalysed by thymidylate synthase: HU754_028645.
- Dihydrofolate <=> Tetrahydrofolate. Tetrahydrofolate + NAD+ <=> Dihydrofolate + NADH + H+ (R00936, EC 1.5.1.3). Catalysed by dihydrofolate reductase: HU754_028590; dihydromonapterin reductase / dihydrofolate reductase: folM (HU754_005920).
- Dihydrofolate <=> Tetrahydrofolate. Tetrahydrofolate + NADP+ <=> Dihydrofolate + NADPH + H+ (R00939, EC 1.5.1.3). Catalysed by dihydrofolate reductase: HU754_028590; dihydromonapterin reductase / dihydrofolate reductase: folM.
- 5,10-Methylenetetrahydrofolate => 5-Methyltetrahydrofolate. 5-Methyltetrahydrofolate + NAD+ <=> 5,10-Methylenetetrahydrofolate + NADH + H+ (R07168, EC 1.5.1.54). Catalysed by methylenetetrahydrofolate reductase (NADH): metF (HU754_028200).
- 5,10-Methenyltetrahydrofolate => Folinic acid. Folinic acid <=> 5,10-Methenyltetrahydrofolate + H2O (R02300, EC 2.1.2.10). Catalysed by glycine cleavage system T protein (aminomethyltransferase): gcvT.
- Folinic acid => 5,10-Methenyltetrahydrofolate. ATP + Folinic acid + H+ <=> ADP + Orthophosphate + 5,10-Methenyltetrahydrofolate (R02301, EC 6.3.3.2). Catalysed by 5-formyltetrahydrofolate cyclo-ligase: HU754_028970.
- 5,10-Methenyltetrahydrofolate => Tetrahydrofolate. 5'-Phosphoribosylglycinamide + 5,10-Methenyltetrahydrofolate + H2O <=> 5'-Phosphoribosyl-N-formylglycinamide + Tetrahydrofolate (R04326, EC 2.1.2.2). Catalysed by phosphoribosylglycinamide formyltransferase 1: purN (HU754_009710).
- 10-Formyltetrahydrofolate => Tetrahydrofolate. 10-Formyltetrahydrofolate + H2O <=> Formate + Tetrahydrofolate (R00944, EC 3.5.1.10). Catalysed by formyltetrahydrofolate deformylase: purU (HU754_023405), purU (HU754_027825).
- 10-Formyltetrahydrofolate <=> Tetrahydrofolate. 10-Formyltetrahydrofolate + 5'-Phosphoribosylglycinamide <=> Tetrahydrofolate + 5'-Phosphoribosyl-N-formylglycinamide (R04325, EC 2.1.2.2). Catalysed by phosphoribosylglycinamide formyltransferase 1: purN.
- 10-Formyltetrahydrofolate <=> Tetrahydrofolate. 10-Formyltetrahydrofolate + 1-(5'-Phosphoribosyl)-5-amino-4-imidazolecarboxamide <=> Tetrahydrofolate + 1-(5'-Phosphoribosyl)-5-formamido-4-imidazolecarboxamide (R04560, EC 2.1.2.3). Catalysed by phosphoribosylaminoimidazolecarboxamide formyltransferase / IMP cyclohydrolase: purH (HU754_004470).
- Folate => Tetrahydrofolate. Tetrahydrofolate + 2 NAD+ <=> Folate + 2 NADH + 2 H+ (R00937, EC 1.5.1.3). Catalysed by dihydrofolate reductase: HU754_028590.
- Folate => Tetrahydrofolate. Tetrahydrofolate + 2 NADP+ <=> Folate + 2 NADPH + 2 H+ (R00940, EC 1.5.1.3). Catalysed by dihydrofolate reductase: HU754_028590.
- Folate <=> Dihydrofolate. Dihydrofolate + NAD+ <=> Folate + NADH + H+ (R02235, EC 1.5.1.3). Catalysed by dihydrofolate reductase: HU754_028590.
- Folate <=> Dihydrofolate. Dihydrofolate + NADP+ <=> Folate + NADPH + H+ (R02236, EC 1.5.1.3). Catalysed by dihydrofolate reductase: HU754_028590.

Other genes on the map:
- gcvP (HU754_023185): aminomethyl-transferring glycine dehydrogenase [K00281; EC 1.4.4.2]
- gcvP (HU754_028900): aminomethyl-transferring glycine dehydrogenase [K00281; EC 1.4.4.2]
- lpdA (HU754_000835): dihydrolipoyl dehydrogenase [K00382; EC 1.8.1.4]
- lpdA (HU754_009630): dihydrolipoyl dehydrogenase [K00382; EC 1.8.1.4]
- lpdA (HU754_012065): dihydrolipoyl dehydrogenase [K00382; EC 1.8.1.4]
- gcvH (HU754_023180): glycine cleavage system protein GcvH [K02437]
- gcvH (HU754_028910): glycine cleavage system protein GcvH [K02437]

Modules complete in this genome:
- Tetrahydrofolate biosynthesis, GTP => THF (M00126)
- Methionine degradation (M00035)
- Cysteine biosynthesis, homocysteine + serine => cysteine (M00338)
- Betaine biosynthesis, choline => betaine (M00555)
- Glycine cleavage system (M00621)
